MapMan bin: Cellular respiration > oxidative phosphorylation > NADH dehydrogenase complex > module Q (electron output) > component NQO6/PSST
Species: Arabidopsis thaliana
Database: MapMan bin assignment (PLAZA 5.0)
Identifier: 2.4.1.2.3
Parent bin: Cellular respiration > oxidative phosphorylation > NADH dehydrogenase complex > module Q (electron output)

Genes assigned to this bin (1):
- AT5G11770 (NADH-ubiquinone oxidoreductase 20 kDa subunit)
